Lipoprotein biosynthesis (N-acyl transfer) in Edaphosphingomonas laterariae

Class: Protein modification. Proteins placed by automatic annotation (unreviewed entries).

Member: apolipoprotein N-acyltransferase (EC 2.3.1.269). Genes: lnt (SAMN06295912_13812, A0A239JR64)
  N-terminal S-1,2-diacyl-sn-glyceryl-L-cysteinyl-[lipoprotein] + a glycerophospholipid = N-acyl-S-1,2-diacyl-sn-glyceryl-L-cysteinyl-[lipoprotein] + a 2-acyl-sn-glycero-3-phospholipid + H(+) [RHEA:48228]
